Riboflavin biosynthesis in Grimontia sedimenti

Class: Cofactor biosynthesis. Proteins placed by automatic annotation (unreviewed entries).

Sub-pathway: 2-hydroxy-3-oxobutyl phosphate from D-ribulose 5-phosphate
Step 1 of 1: 3,4-dihydroxy-2-butanone-4-phosphate synthase (EC 4.1.99.12). Genes: ribB (G5S52_05500, A0A6M1RM27), ribB (G5S52_18815, A0A6M1RQ38)
  D-ribulose 5-phosphate = (2S)-2-hydroxy-3-oxobutyl phosphate + formate + H(+) [RHEA:18457]

Sub-pathway: 5-amino-6-(D-ribitylamino)uracil from GTP
Step 1 of 4: GTP cyclohydrolase II (EC 3.5.4.25). Genes: ribA (G5S52_04025, A0A6M1RGX7)
  GTP + 4 H2O = 2,5-diamino-6-hydroxy-4-(5-phosphoribosylamino)-pyrimidine + formate + 2 phosphate + 3 H(+) [RHEA:23704]
Step 2 of 4: diaminohydroxyphosphoribosylaminopyrimidine deaminase (EC 3.5.4.26); 5-amino-6-(5-phosphoribosylamino)uracil reductase (EC 1.1.1.193). Genes: ribD (G5S52_18825, A0A6M1RNB3)
  2,5-diamino-6-hydroxy-4-(5-phosphoribosylamino)-pyrimidine + H2O + H(+) = 5-amino-6-(5-phospho-D-ribosylamino)uracil + NH4(+) [RHEA:21868]
  5-amino-6-(5-phospho-D-ribitylamino)uracil + NADP(+) = 5-amino-6-(5-phospho-D-ribosylamino)uracil + NADPH + H(+) [RHEA:17845]

Sub-pathway: riboflavin from 2-hydroxy-3-oxobutyl phosphate and 5-amino-6-(D-ribitylamino)uracil
Step 1 of 2: 6,7-dimethyl-8-ribityllumazine synthase (EC 2.5.1.78). Genes: ribE (G5S52_18810, A0A6M1RNU6)
  (2S)-2-hydroxy-3-oxobutyl phosphate + 5-amino-6-(D-ribitylamino)uracil = 6,7-dimethyl-8-(1-D-ribityl)lumazine + phosphate + 2 H2O + H(+) [RHEA:26152]
